Organism: Zea mays. PlantSEED functional roles with their genes and reactions; genes were assigned by protein similarity to curated Arabidopsis enzymes.

Glycerol-3-phosphate acyltransferase (EC 2.3.1.15)
  genes: LOC100382209 (GRMZM2G165681_P01), LOC100279795 (GRMZM2G123987_P01), LOC100281851 (GRMZM2G156729_P01), LOC103648202 (GRMZM2G070304_P01), LOC100382138 (GRMZM2G177150_P01), LOC100382183 (GRMZM2G065203_P01), LOC100285746 (GRMZM2G159890_P01)
  Glycerol-3-phosphate + Acyl-[acyl-carrier protein] <=> ACP + ACYL-SN-GLYCEROL-3P
  Glycerol-3-phosphate + Palmitoyl-CoA <=> CoA + 1-Palmitoylglycerol 3-phosphate
  Glycerol-3-phosphate + strcoa <=> CoA + 1-octadecanoyl-sn-glycerol 3-phosphate
1-acyl-sn-glycerol-3-phosphate acyltransferase (EC 2.3.1.51)
  genes: LOC100282633 (GRMZM2G079109_P01), LOC100282234 (GRMZM5G878139_P01), LOC732844 (GRMZM2G037104_P01), LOC100304330 (GRMZM2G135027_P01), LOC100285585 (GRMZM2G014981_P01), LOC100193648 (GRMZM2G096010_P01), LOC103637104 (GRMZM2G517332_P01), GRMZM2G033926_P01, LOC103642173 (GRMZM5G814035_P01), LOC103642173 (GRMZM2G125083_P01)
  Acyl-[acyl-carrier protein] + ACYL-SN-GLYCEROL-3P <=> ACP + L-PHOSPHATIDATE
  Palmitoyl-CoA + 1-Palmitoylglycerol 3-phosphate <=> CoA + dipalmitoyl phosphatidate
Phospholipid:diacylglycerol acyltransferase (EC 2.3.1.158)
  genes: LOC100273525 (GRMZM2G061885_P01), LOC100191489 (GRMZM2G095763_P01), GRMZM2G005700_P01, GRMZM2G119239_P01, LOC103627540 (GRMZM2G481755_P01)
  1,2-Diacyl-sn-glycerol + Lecithin <=> 2-Lysophosphatidylcholines + Triacylglycerols
Phosphatidate phosphatase (EC 3.1.3.4)
  genes: LOC100273865 (GRMZM2G174343_P05), LOC100273231 (GRMZM2G050658_P03), LOC103651387 (GRMZM2G024144_P01), LOC100502288 (GRMZM2G077187_P01), LOC100193193 (GRMZM2G447433_P01), LOC100285850 (GRMZM2G024615_P04), LOC100280353 (GRMZM2G061568_P01), LOC103629566 (GRMZM2G417009_P01), LOC100217309 (GRMZM2G062377_P01), LOC100279711 (GRMZM2G115612_P01)
  H2O + dipalmitoyl phosphatidate => Phosphate + 1,2-dipalmitoylglycerol
Diacylglycerol O-acyltransferase (EC 2.3.1.20)
  genes: LOC100383910 (GRMZM2G130749_P01), LOC103629820 (GRMZM2G169089_P01), LOC100276511 (GRMZM2G122943_P01), LOC100283803 (GRMZM2G042356_P01), LOC100217122 (GRMZM2G050641_P07), GRMZM2G411134_P01
  Butyryl-CoA + 1,2-dibutyrin <=> CoA + Tributyrin

PlantSEED subsystem: Triacylglycerol metabolism.
Class: Lipids
MetaCyc pathways covered: diacylglycerol and triacylglycerol biosynthesis